# Amphetamine addiction - Desmodus rotundus (common vampire bat)
KEGG pathway dro05031
Organism: Desmodus rotundus (common vampire bat) (Eukaryotes > Animals > Mammals > Chiroptera)
Genes are placed on KEGG's reference pathway by orthology. The organism may not use every step.
Class: Human Diseases > Substance dependence

Amphetamine is a psychostimulant drug that exerts persistent addictive effects. Most addictive drugs increase extracellular concentrations of dopamine (DA) in nucleus accumbens (NAc) and medial prefrontal cortex (mPFC), projection areas of mesocorticolimbic DA neurons and key components of the "brain reward circuit". Amphetamine achieves this elevation in extracellular levels of DA by promoting efflux from synaptic terminals. Acute administration of amphetamine induces phosphorylation of cAMP response element-binding protein (CREB) and expression of a number of immediate early genes (IEGs), such as c-fos. The IEGs is likely to initiate downstream molecular events, which may have important roles in the induction and maintenance of addictive states. Chronic exposure to amphetamine induces a unique transcription factor delta FosB, which plays an essential role in long-term adaptive changes in the brain.

## Interactions and regulation (reference wiring, genes placed by orthology)
Key: -> activation, -| inhibition, => induced expression, =| repressed expression, --- binding, -+- dissociation, ..> indirect effect, -/- lost interaction, ... state change.
Dopamine -> DRD1
Amfetamine (INN) -| MAOA/MAOB
PRKCA/PRKCB/PRKCG -> SLC6A3
SLC6A3 --- STX1A
L-Glutamate -> GRIN1 group (GRIN1, GRIN2A, GRIN2B, GRIN2C, GRIN2D, GRIN3A, GRIN3B); GRIA1 group (GRIA1, GRIA2, GRIA3, GRIA4)
Calcium cation --- CALM2 group (CALM2, CALML6, CALM1, CALML4, CALM3, CALML3, 112301078 [CALM], 112321120 [CALM])
CALM2 group -> CAMK2G group (CAMK2G, CAMK2B, CAMK2D, CAMK2A, CAMK4)
CAMK2G group -> CREB1 group (CREB1, ATF2, ATF4, CREB3L2, CREB3L1, CREB3, CREB3L3, CREB3L4, CREB5, ATF6B)
CREB1 group => PDYN; ARC; FOS
Amfetamine (INN) -> TH
Amfetamine (INN) -> CAMK2B group (CAMK2G, CAMK2B, CAMK2D, CAMK2A)
CAMK2B group -> SLC6A3
DRD1 -> GNAS/112303827 [GNAS]
GNAS/112303827 [GNAS] -> ADCY5
ADCY5 -> 3',5'-Cyclic AMP
3',5'-Cyclic AMP -> PRKACA/PRKACB
PRKACA/PRKACB -> GRIA1 group; GRIN1 group; CACNA1C/CACNA1D (phosphorylation)
PPP1R1B -| PPP1CB/PPP1CC/PPP1CA
PPP1CB/PPP1CC/PPP1CA -| CREB1 group (dephosphorylation)
CALM2 group -> PPP3CC group (PPP3CC, PPP3CB, PPP3CA, PPP3R1, PPP3R2)
CREB1 group => FOSB
FOSB --- JUN; SIRT1; HDAC2/HDAC1
FOSB =| FOS
SIRT1 =| FOS
HDAC2/HDAC1 =| FOS

## Genes
MAOA (112322414): amine oxidase [flavin-containing] A-like [K00274; EC 1.4.3.4]
MAOB (112322431): amine oxidase [flavin-containing] B [K00274; EC 1.4.3.4]
TH (112317145): tyrosine 3-monooxygenase isoform X1 [K00501; EC 1.14.16.2]
DDC (112307000): aromatic-L-amino-acid decarboxylase [K01593; EC 4.1.1.28, 4.1.1.105]
CALM2 (112297939): calmodulin-2 [K02183]
CALML6 (112299615): calmodulin-like protein 6 [K02183]
112301078: calmodulin-beta-like [K02183]
CALM1 (112311250): calmodulin-1 [K02183]
CALML4 (112311702): LOW QUALITY PROTEIN: calmodulin-like protein 4 [K02183]
CALM3 (112312926): calmodulin-3 [K02183]
112321120: calmodulin-like [K02183]
CALML3 (112322988): calmodulin-like protein 3 [K02183]
PRKCA (112316515): protein kinase C alpha type [K02677; EC 2.7.11.13]
DRD1 (112319688): D(1A) dopamine receptor [K04144]
PRKACA (112301523): cAMP-dependent protein kinase catalytic subunit alpha [K04345; EC 2.7.11.11]
PRKACB (112309395): cAMP-dependent protein kinase catalytic subunit beta [K04345; EC 2.7.11.11]
PPP3CC (112305248): serine/threonine-protein phosphatase 2B catalytic subunit gamma isoform isoform X1 [K04348; EC 3.1.3.16]
PPP3CB (112305449): serine/threonine-protein phosphatase 2B catalytic subunit beta isoform isoform X1 [K04348; EC 3.1.3.16]
PPP3CA (112317863): serine/threonine-protein phosphatase 2B catalytic subunit alpha isoform [K04348; EC 3.1.3.16]
ATF4 (112321682): cyclic AMP-dependent transcription factor ATF-4 [K04374]
FOS (112311412): proto-oncogene c-Fos [K04379]
JUN (112314642): LOW QUALITY PROTEIN: transcription factor AP-1 [K04448]
ATF2 (112305718): cyclic AMP-dependent transcription factor ATF-2 isoform X1 [K04450]
CAMK2G (112305463): calcium/calmodulin-dependent protein kinase type II subunit gamma [K04515; EC 2.7.11.17]
CAMK2B (112306861): calcium/calmodulin-dependent protein kinase type II subunit beta isoform X1 [K04515; EC 2.7.11.17]
CAMK2D (112312435): calcium/calmodulin-dependent protein kinase type II subunit delta isoform X1 [K04515; EC 2.7.11.17]
CAMK2A (112319561): calcium/calmodulin-dependent protein kinase type II subunit alpha isoform X1 [K04515; EC 2.7.11.17]
STX1A (112314874): syntaxin-1A [K04560]
GNAS (112303826): guanine nucleotide-binding protein G(s) subunit alpha isoforms XLas isoform X1 [K04632]
112303827: neuroendocrine secretory protein 55-like [K04632]
CACNA1C (112309331): voltage-dependent L-type calcium channel subunit alpha-1C isoform X1 [K04850]
CACNA1D (112301160): voltage-dependent L-type calcium channel subunit alpha-1D isoform X1 [K04851]
SLC6A3 (112320941): sodium-dependent dopamine transporter [K05036]
GRIA1 (112319547): glutamate receptor 1 isoform X1 [K05197]
GRIA2 (112312372): glutamate receptor 2 isoform X1 [K05198]
GRIA3 (112310477): glutamate receptor 3 isoform X1 [K05199]
GRIA4 (112314285): glutamate receptor 4 isoform X1 [K05200]
GRIN1 (112306277): glutamate receptor ionotropic, NMDA 1 isoform X1 [K05208]
GRIN2A (112314932): glutamate receptor ionotropic, NMDA 2A isoform X1 [K05209]
GRIN2B (112318404): glutamate receptor ionotropic, NMDA 2B [K05210]
GRIN2C (112298903): LOW QUALITY PROTEIN: glutamate receptor ionotropic, NMDA 2C [K05211]
GRIN2D (112310074): glutamate receptor ionotropic, NMDA 2D [K05212]
GRIN3A (112304506): glutamate receptor ionotropic, NMDA 3A [K05213]
GRIN3B (112312285): LOW QUALITY PROTEIN: glutamate receptor ionotropic, NMDA 3B [K05214]
CAMK4 (112307173): calcium/calmodulin-dependent protein kinase type IV [K05869; EC 2.7.11.17]
CREB1 (112307981): cyclic AMP-responsive element-binding protein 1 isoform X1 [K05870]
HDAC2 (112297024): histone deacetylase 2 [K06067; EC 3.5.1.98]
HDAC1 (112299318): histone deacetylase 1 isoform X1 [K06067; EC 3.5.1.98]
PPP3R1 (112297858): calcineurin subunit B type 1 [K06268]
PPP3R2 (112304508): calcineurin subunit B type 2 [K06268]
PPP1CB (112297802): serine/threonine-protein phosphatase PP1-beta catalytic subunit [K06269; EC 3.1.3.16]
PPP1CC (112310655): serine/threonine-protein phosphatase PP1-gamma catalytic subunit [K06269; EC 3.1.3.16]
PPP1CA (112317227): serine/threonine-protein phosphatase PP1-alpha catalytic subunit [K06269; EC 3.1.3.16]
ADCY5 (112320488): adenylate cyclase type 5 [K08045; EC 4.6.1.1]
SLC18A2 (112300293): synaptic vesicular amine transporter [K08155]
SLC18A1 (112305205): chromaffin granule amine transporter isoform X1 [K08155]
FOSB (112312936): protein FosB [K09029]
CREB5 (112306927): cyclic AMP-responsive element-binding protein 5 isoform X1 [K09047]
CREB3L2 (112299769): cyclic AMP-responsive element-binding protein 3-like protein 2 isoform X1 [K09048]
CREB3L1 (112303463): cyclic AMP-responsive element-binding protein 3-like protein 1 isoform X1 [K09048]
CREB3 (112304550): cyclic AMP-responsive element-binding protein 3 isoform X1 [K09048]
CREB3L3 (112312688): cyclic AMP-responsive element-binding protein 3-like protein 3 isoform X1 [K09048]
CREB3L4 (112316383): cyclic AMP-responsive element-binding protein 3-like protein 4 isoform X1 [K09048]
ATF6B (112302085): cyclic AMP-dependent transcription factor ATF-6 beta isoform X1 [K09049]
SIRT1 (112305485): NAD-dependent protein deacetylase sirtuin-1 isoform X1 [K11411; EC 2.3.1.286]
PPP1R1B (112316334): protein phosphatase 1 regulatory subunit 1B isoform X1 [K15494]
PDYN (112303582): proenkephalin-B [K15840]
ARC (112315349): activity-regulated cytoskeleton-associated protein [K15867]
PRKCB (112304830): protein kinase C beta type [K19662; EC 2.7.11.13]
PRKCG (112321262): protein kinase C gamma type [K19663; EC 2.7.11.13]
